Glycerol degradation via glycerol kinase pathway in Lentibacillus salicampi

Class: Polyol metabolism. Proteins placed by automatic annotation (unreviewed entries).

Sub-pathway: sn-glycerol 3-phosphate from glycerol
Step 1 of 1: glycerol kinase (EC 2.7.1.30). Genes: glpK (E4U82_07560, A0A4Y9AD17)
  glycerol + ATP = sn-glycerol 3-phosphate + ADP + H(+) [RHEA:21644]

Sub-pathway: glycerone phosphate from sn-glycerol 3-phosphate (anaerobic route)
Step 1 of 1: glycerol-3-phosphate dehydrogenase (EC 1.1.5.3). Genes: E4U82_07580 (A0A4Y9ABQ3), E4U82_03110 (A0A4Y9AH23)
  a quinone + sn-glycerol 3-phosphate = dihydroxyacetone phosphate + a quinol [RHEA:18977]
